Protein homeostasis > ubiquitin-proteasome system > 26S proteasome > 20S core particle > beta-type components > component beta type-3
Calamus simplicifolius, MapMan bin assignment (PLAZA 5.0)

Identifier: 19.2.5.1.2.3
Parent bin: Protein homeostasis > ubiquitin-proteasome system > 26S proteasome > 20S core particle > beta-type components

Genes assigned to this bin (5):
CALSI_Maker00037433, CALSI_Maker00005991, CALSI_Maker00005983, CALSI_Maker00037444, CALSI_Maker00000766
